Organism: Nicotiana tabacum. Proteins placed by automatic annotation (unreviewed entries).

Sub-pathway: N-acetyl-alpha-D-glucosamine 1-phosphate from alpha-D-glucosamine 6-phosphate (route I)
Step 1 of 2: glucosamine-phosphate N-acetyltransferase (EC 2.3.1.4). Genes: LOC107772640 (A0A1S3Y6A6)
  D-glucosamine 6-phosphate + acetyl-CoA = N-acetyl-D-glucosamine 6-phosphate + CoA + H(+) [RHEA:10292]
Step 2 of 2: phosphoacetylglucosamine mutase (EC 5.4.2.3). Genes: LOC107806772 (A0A1S4BC37), LOC107818790 (A0A1S4CGT1)
  N-acetyl-alpha-D-glucosamine 1-phosphate = N-acetyl-D-glucosamine 6-phosphate [RHEA:23804]

Not placed at a step:
Other members. Genes: LOC107775589 (A0A1S3YF77), LOC107806189 (A0A1S4BA54)

Pathway: UDP-N-acetyl-alpha-D-glucosamine biosynthesis (nucleotide-sugar biosynthesis) in Nicotiana tabacum.
